Gastric acid production
Organism: Pan troglodytes. WikiPathways WP2596.
This pathway was inferred from Homo sapiens pathway WP2596.gpml (WP2596_r141749) with a 88.0% conversion rate.
Classified as: regulatory pathway; gastrin secreting cell; parietal cell; epithelial cell of stomach; type ECL enteroendocrine cell; epithelial cell; foveolar cell of stomach; peptic cell; stomach enteroendocrine cell

Gastric acid forms a protective buffer against pathogenic agents. It is also essential in the digestion of the food. The stomach wall is protected to the high acidity by a mucus layer and bicarbonate ions.

How the pathway is wired:
- (PGA3 (LOC107966244), PGA4 (LOC107966244), PGA5 (LOC107966244), PGC) -> (PGA3 (LOC107966244), PGA4 (LOC107966244), PGA5 (LOC107966244), PGC)
- (PGA3 (LOC107966244), PGA4 (LOC107966244), PGA5 (LOC107966244), PGC) stimulates [Parietal cell production]
- (PGA3 (LOC107966244), PGA4 (LOC107966244), PGA5 (LOC107966244), PGC) => (Pepsin B, Pepsin C) (requires (Potassium chloride, Sodium chloride, Hydrochloric acid))
- (PGA3 (LOC107966244), PGA4 (LOC107966244), PGA5 (LOC107966244), PGC) stimulates GAST
- [Parietal cell production] -> CBLIF
- [Parietal cell production] -> (Potassium chloride, Sodium chloride, Hydrochloric acid)
- GAST -> GAST (stimulated by GRP, Acetylcholine)
- GAST stimulates [Parietal cell production]
- GAST stimulates [Gastric histamine release] (PMID 1711780)
- [Gastric histamine release] -> Histamine (PMID 1711780)
- Histamine stimulates [Parietal cell production]
- (SCT, CCK, VIP) -| [Parietal cell production]
- Acetylcholine stimulates [Parietal cell production]
- Acetylcholine stimulates [Gastric histamine release]
- GRP stimulates [Parietal cell production]
- GRP stimulates [Gastric histamine release]
- [Mucus and bicarbonate secretion] -> (MUC6, Bicarbonate ions) (stimulated by (Potassium chloride, Sodium chloride, Hydrochloric acid); PMID 7215948, 6995243)

Members (9): MUC6, LOC107966244, SCT, GAST, CCK, VIP, CBLIF, GRP, PGC

Compounds: Histamine, Bicarbonate ions, Potassium chloride, Sodium chloride, Acetylcholine, Hydrochloric acid

Linked pathways: Mucus and bicarbonate secretion; Parietal cell production; Gastric histamine release
Diagram labels: Gastric chief cell; Pepsinogen; ECL cell; Foveolar cell
Notes on components:
- SCT: "Secretin" originally
- GAST: "Gastrin" originally
- CBLIF: "Gastric intrinsic factor" originally
Literature for components:
- MUC6: PMID 7680650
- [Mucus and bicarbonate secretion]: PMID 6995243
References:
- Toribara NW et al. (1993) Human gastric mucin. Identification of a unique species by expression cloning. J Biol Chem. PMID 7680650
- Williams SE et al. (1981) Demonstration of a pH gradient across mucus adherent to rabbit gastric mucosa: evidence for a 'mucus-bicarbonate' barrier. Gut. PMID 7215948
- Sandvik AK et al. (1991) CCK-B (gastrin) receptor regulates gastric histamine release and acid secretion. Am J Physiol. PMID 1711780
- Sigurdsson HH et al. (2013) Mucus as a barrier to lipophilic drugs. Int J Pharm. PMID 23727593
- Allen A et al. (1980) Mucus and bicarbonate secretion in the stomach and their possible role in mucosal protection. Gut. PMID 6995243
- Dekker J et al. (2002) The MUC family: an obituary. Trends Biochem Sci. PMID 11893509